Organism: Utricularia gibba
Source: MapMan bin assignment (PLAZA 5.0)

Genes assigned to this bin (1):
- unitig_37.g12727

MapMan bin: Photosynthesis > photophosphorylation > photosystem I > LHC-I complex > component LHCa4
Identifier: 1.1.4.1.4
Parent bin: Photosynthesis > photophosphorylation > photosystem I > LHC-I complex
